Organism: Nocardioides exalbidus. Proteins placed by automatic annotation (unreviewed entries).

Sub-pathway: heme O from protoheme
Step 1 of 1: heme o synthase (EC 2.5.1.141). Genes: ctaB (SAMN04489844_3973, A0A1H4Z0W0)
  heme b + (2E,6E)-farnesyl diphosphate + H2O = Fe(II)-heme o + diphosphate [RHEA:28070]

Pathway: heme O biosynthesis (porphyrin-containing compound metabolism) in Nocardioides exalbidus.
